Ethanolamine degradation in Mycobacterium shottsii

Class: Amine and polyamine degradation. Proteins placed by automatic annotation (unreviewed entries).

Member: ethanolamine ammonia-lyase (EC 4.3.1.7). Genes: eutC (MSHO_23890, A0A7I7LB59), eutB (MSHO_23900, A0A7I7LBB8)
  ethanolamine = acetaldehyde + NH4(+) [RHEA:15313]
